Tetrahydrofolate biosynthesis in Rhodococcoides kyotonense

Class: Cofactor biosynthesis. Proteins placed by automatic annotation (unreviewed entries).

Sub-pathway: 2-amino-4-hydroxy-6-hydroxymethyl-7,8-dihydropteridine diphosphate from 7,8-dihydroneopterin triphosphate
Step 3 of 4: dihydroneopterin aldolase (EC 4.1.2.25); 7,8-dihydroneopterin oxygenase (EC 1.13.11.81). Genes: A3K89_18625 (A0A177YLL9), SAMN05421642_104346 (A0A239GSK7)
  7,8-dihydroneopterin = 6-hydroxymethyl-7,8-dihydropterin + glycolaldehyde [RHEA:10540]
  7,8-dihydroneopterin + O2 = 7,8-dihydroxanthopterin + glycolaldehyde + formate + H(+) [RHEA:45332]
Step 4 of 4: 2-amino-4-hydroxy-6-hydroxymethyldihydropteridine diphosphokinase (EC 2.7.6.3). Genes: A3K89_18620 (A0A177YK55), SAMN05421642_104345 (A0A239GPZ5)
  6-hydroxymethyl-7,8-dihydropterin + ATP = (7,8-dihydropterin-6-yl)methyl diphosphate + AMP + H(+) [RHEA:11412]

Sub-pathway: 7,8-dihydrofolate from 2-amino-4-hydroxy-6-hydroxymethyl-7,8-dihydropteridine diphosphate and 4-aminobenzoate
Step 1 of 2: dihydropteroate synthase (EC 2.5.1.15). Genes: A3K89_18630 (A0A177YL35), SAMN05421642_104347 (A0A239GQJ1)
  (7,8-dihydropterin-6-yl)methyl diphosphate + 4-aminobenzoate = 7,8-dihydropteroate + diphosphate [RHEA:19949]

Sub-pathway: 5,6,7,8-tetrahydrofolate from 7,8-dihydrofolate
Step 1 of 1: dihydrofolate reductase (EC 1.5.1.3). Genes: A3K89_03295 (A0A177YHA7), SAMN05421642_102366 (A0A239EFZ9)
  (6S)-5,6,7,8-tetrahydrofolate + NADP(+) = 7,8-dihydrofolate + NADPH + H(+) [RHEA:15009]

Not placed at a step:
Other members. Genes: A3K89_06795 (A0A177YAH2), SAMN05421642_106227 (A0A239I6X3)
